LPS core biosynthesis in Schleiferia thermophila

Class: Bacterial outer membrane biogenesis. Proteins placed by automatic annotation (unreviewed entries).

Member: lipid IVA 3-deoxy-D-manno-octulosonic acid transferase (EC 2.4.99.12). Genes: DES35_101410 (A0A369A701)
  lipid IVA (E. coli) + CMP-3-deoxy-beta-D-manno-octulosonate = alpha-Kdo-(2->6)-lipid IVA (E. coli) + CMP + H(+) [RHEA:28066]
